Carbon fixation pathways in prokaryotes - Anaerococcus prevotii
KEGG pathway apr00720
Organism: Anaerococcus prevotii (Prokaryotes > Bacteria > other Bacillota > Anaerococcus)
Genes are placed on KEGG's reference pathway by orthology. The organism may not use every step.
Class: Metabolism > Energy metabolism

Carbon fixation is an important pathway for autotrophs living in various environments. Plants and cyanobacteria fix CO2 as organic compounds using solar energy mainly by the reductive pentose phosphate cycle (also called Calvin cycle, Calvin-Benson cycle, or Calvin-Benson-Bassham cycle). There are, at least, five additional carbon fixation pathways known to exist in autotrophic bacteria and archaea, which differ in reducing compounds, energy source, and oxygen sensitivity of enzymes. (i) The reductive citric acid cycle (Arnon-Buchanan cycle) is found in microaerophiles and anaerobes, such as green sulfur bacteria. In one complete turn of this cycle, four molecules of CO2 are fixed by the enzymes that are sensitive to oxygen, resulting in the production of one molecule of oxaloacetate, which is itself an intermediate of the cycle. (ii) The reductive acetyl-CoA pathway (Wood-Ljungdahl pathway) is found in strictly anaerobic bacteria and archaea (Proteobacteria, Planctomycetes, Spirochaetes, and Euryarchaeota), some of which are methane-forming. A bifunctional enzyme, carbon monoxide dehydrogenase/acetyl-CoA synthase, catalyzes the reactions from CO2 to CO and from CO2 to a methyl group, and then to generate acetyl-CoA. (iii) The 3-hydroxypropionate bicycle is found in some green non-sulphur bacteria of the family Chloroflexaceae. In one complete turn of this bicycle, three molecules of bicarbonate are converted into one molecule of pyruvate. In addition, this bicycle provides the secondary benefit of useful intermediates for biosynthesis: acetyl-CoA, glyoxylate, and succinyl-CoA. (iv) The hydroxypropionate-hydroxybutyrate cycle is found in aerobic Crenarchaeota, Acidianus, Metallosphaera, and Sulfolobales. Some of the intermediates and the carboxylation reactions are the same as in the 3-hydroxypropionate bicycle. One complete turn of this cycle generates two molecules of acetyl-CoA, one of which is reutilized in the the cycle and the other is removed for cell material biosynthesis. (v) The dicarboxylate-hydroxybutyrate cycle was named after its intermediates: succinate (a kind of dicarboxylate) and hydroxybutyrate. This cycle has been found only in Ignicoccus hospitals, a strictly anaerobic hyperthermophilic archaea. Recent genome study suggests that this cycle may exist in Desulfurococcales (to which Ignicoccus belongs) and Thermoproteales (a taxon close to the origin of archaea). The first half of the cycle, from acetyl-CoA to succinate-CoA, corresponds to the reductive citric acid cycle and the latter half of the cycle, from succinate-CoA to two molecules of acetyl-CoA, corresponds to the hydroxypropionate-hydroxybutyrate cycle.

Phosphate acetyltransferase-acetate kinase pathway, acetyl-CoA => acetate (module M00579, complete in this genome)
1) Acetyl-CoA <=> Acetyl phosphate. Acetyl-CoA + Orthophosphate <=> CoA + Acetyl phosphate (R00230, EC 2.3.1.8). Catalysed by phosphate acetyltransferase: Apre_1724.
2) Acetyl phosphate <=> Acetate. ATP + Acetate <=> ADP + Acetyl phosphate (R00315, EC 2.7.2.1). Catalysed by acetate kinase: Apre_0655.

Further reactions
- Fumarate <=> (S)-Malate. (S)-Malate <=> Fumarate + H2O (R01082, EC 4.2.1.2). Catalysed by fumarate hydratase, class II: Apre_0093.
- Acetoacetyl-CoA => Acetyl-CoA. 2 Acetyl-CoA <=> CoA + Acetoacetyl-CoA (R00238, EC 2.3.1.9). Catalysed by acetyl-CoA C-acetyltransferase: Apre_1351.
- Acetyl-CoA => Pyruvate. 2 Reduced ferredoxin + Acetyl-CoA + CO2 + 2 H+ <=> 2 Oxidized ferredoxin + Pyruvate + CoA (R01196, EC 1.2.7.1). Catalysed by pyruvate-ferredoxin/flavodoxin oxidoreductase: Apre_1042, Apre_1063.
- Acetyl-CoA => Pyruvate. Pyruvate + CoA + Oxidized flavodoxin <=> Acetyl-CoA + CO2 + Reduced flavodoxin (R10866, EC 1.2.8.1). Catalysed by pyruvate-ferredoxin/flavodoxin oxidoreductase: Apre_1042, Apre_1063.
- Pyruvate => Phosphoenolpyruvate. ATP + Pyruvate + Orthophosphate <=> AMP + Phosphoenolpyruvate + Diphosphate (R00206, EC 2.7.9.1). Catalysed by pyruvate, orthophosphate dikinase: Apre_1243.
- Isocitrate => cis-Aconitate. Isocitrate <=> cis-Aconitate + H2O (R01900, EC 4.2.1.3). Catalysed by aconitate hydratase A / 2-methylisocitrate dehydratase: Apre_1102.
- cis-Aconitate => Citrate. Citrate <=> cis-Aconitate + H2O (R01325, EC 4.2.1.3). Catalysed by aconitate hydratase A / 2-methylisocitrate dehydratase: Apre_1102.
- Formate + Tetrahydrofolate => 10-Formyltetrahydrofolate. Tetrahydrofolate + Formate + ATP <=> ADP + Orthophosphate + 10-Formyltetrahydrofolate (R00943, EC 6.3.4.3). Catalysed by formate--tetrahydrofolate ligase: Apre_1111.
- 10-Formyltetrahydrofolate => 5,10-Methenyltetrahydrofolate. 5,10-Methenyltetrahydrofolate + H2O <=> 10-Formyltetrahydrofolate + H+ (R01655, EC 3.5.4.9). Catalysed by methylenetetrahydrofolate dehydrogenase (NADP+) / methenyltetrahydrofolate cyclohydrolase: Apre_1131.
- 5,10-Methenyltetrahydrofolate => 5,10-Methylenetetrahydrofolate. 5,10-Methylenetetrahydrofolate + NADP+ <=> 5,10-Methenyltetrahydrofolate + NADPH (R01220, EC 1.5.1.5). Catalysed by methylenetetrahydrofolate dehydrogenase (NADP+) / methenyltetrahydrofolate cyclohydrolase: Apre_1131.

Compounds on the reference map, across all species
CO2; Pyruvate; Acetyl-CoA; 2-Oxoglutarate; Acetate; Oxaloacetate; Succinate; Glyoxylate; Formate; Phosphoenolpyruvate; Malonyl-CoA; Succinyl-CoA; Propanoyl-CoA; Tetrahydrofolate; Fumarate; 5,10-Methylenetetrahydrofolate; (S)-Malate; Citrate; 3-Oxopropanoate; Acetyl phosphate; Succinate semialdehyde; 10-Formyltetrahydrofolate; CO; HCO3-; Isocitrate; Acetoacetyl-CoA; cis-Aconitate; 5-Methyltetrahydrofolate; 5,10-Methenyltetrahydrofolate; (3S)-Citryl-CoA; (S)-Methylmalonyl-CoA; Crotonoyl-CoA; Propenoyl-CoA; 4-Hydroxybutanoic acid; (3S)-Citramalyl-CoA; 3-Hydroxypropanoate; (S)-3-Hydroxybutanoyl-CoA; (R)-Methylmalonyl-CoA; L-Malyl-CoA; 3-Hydroxypropionyl-CoA; L-erythro-3-Methylmalyl-CoA; 2-Methylfumaryl-CoA; 4-Hydroxybutyryl-CoA; 3-Methylfumaryl-CoA

Modules complete in this genome
- Phosphate acetyltransferase-acetate kinase pathway, acetyl-CoA => acetate (M00579)

Related pathways
- Carbon fixation by Calvin cycle
